Chromatin organisation > DNA methylation > RNA-independent DNA methylation > MET DNA methyltransferase
Arabidopsis thaliana, MapMan bin assignment (Mercator4 X4, Ensembl Plants 39)

Identifier: 12.5.3.2
Parent bin: Chromatin organisation > DNA methylation > RNA-independent DNA methylation

Genes assigned to this bin (4):
- AT4G08990 (DNA (cytosine-5-)-methyltransferase family protein)
- DMT2 (DNA methyltransferase 2)
- MEE57 (DNA (cytosine-5-)-methyltransferase family protein)
- MET1 (methyltransferase 1)
